A KEGG organism pathway
Organism: Helicobacter gastrocanis (Prokaryotes > Bacteria > Campylobacterota > Helicobacter)
Projected from a reference pathway through KEGG orthologs, so not all of it need apply to this organism.
Only part of this genome's gene assignments is listed here.

Reaction sequence 1 (genes listed for only part of it):
1. Chorismate => 3-[(1-Carboxyvinyl)oxy]benzoate. Chorismate <=> 3-[(1-Carboxyvinyl)oxy]benzoate + H2O (R10666, EC 4.2.1.151). Catalysed by chorismate dehydratase: mqnA (NHP190003_04680).
2. 3-[(1-Carboxyvinyl)oxy]benzoate => 6-Amino-6-deoxyfutalosine. S-Adenosyl-L-methionine + 3-[(1-Carboxyvinyl)oxy]benzoate + H2O <=> 6-Amino-6-deoxyfutalosine + L-Methionine + HCO3- (R10667, EC 2.5.1.120). Catalysed by aminodeoxyfutalosine synthase: mqnE (NHP190003_08690).
3. 6-Amino-6-deoxyfutalosine => Dehypoxanthine futalosine. 6-Amino-6-deoxyfutalosine + H2O <=> Dehypoxanthine futalosine + Adenine (R10668, EC 3.2.2.30). Catalysed by adenosylhomocysteine/aminodeoxyfutalosine nucleosidase: mtnN (NHP190003_00810).
4. Dehypoxanthine futalosine => Cyclic dehypoxanthine futalosine. Reaction R08588.
5. Cyclic dehypoxanthine futalosine => 1,4-Dihydroxy-6-naphthoate. Reaction R08589.

Further reactions:
* 2-Methoxy-6-all-trans-polyprenyl-1,4-benzoquinol => 5-Methoxy-2-methyl-3-(all-trans-polyprenyl)benzene-1,4-diol. S-Adenosyl-L-methionine + 2-Methoxy-6-all-trans-polyprenyl-1,4-benzoquinol <=> S-Adenosyl-L-homocysteine + 5-Methoxy-2-methyl-3-(all-trans-polyprenyl)benzene-1,4-diol (R09737, EC 2.1.1.201). Catalysed by demethylmenaquinone methyltransferase / 2-methoxy-6-polyprenyl-1,4-benzoquinol methylase: ubiE (NHP190003_10670).
* Demethylmenaquinol => Menaquinol. Demethylmenaquinol + S-Adenosyl-L-methionine <=> Menaquinol + S-Adenosyl-L-homocysteine (R09736, EC 2.1.1.163). Catalysed by demethylmenaquinone methyltransferase / 2-methoxy-6-polyprenyl-1,4-benzoquinol methylase: ubiE.
* 4-Hydroxy-3-polyprenylbenzoate => 2-Polyprenylphenol. 2-Polyprenylphenol + CO2 <=> 4-Hydroxy-3-polyprenylbenzoate (R04985, EC 4.1.1.98). Catalysed by 4-hydroxy-3-polyprenylbenzoate decarboxylase: ubiD (NHP190003_08910); flavin prenyltransferase: paaD (NHP190003_10730).
* 6-Amino-6-deoxyfutalosine => Futalosine. 6-Amino-6-deoxyfutalosine + H2O <=> Futalosine + Ammonia (R10695, EC 3.5.4.40). Catalysed by aminodeoxyfutalosine deaminase: add (NHP190003_06570).
* 2-Polyprenyl-6-methoxy-1,4-benzoquinone + S-Adenosyl-L-methionine <=> 2-Polyprenyl-3-methyl-6-methoxy-1,4-benzoquinone + S-Adenosyl-L-homocysteine (R08774). Catalysed by demethylmenaquinone methyltransferase / 2-methoxy-6-polyprenyl-1,4-benzoquinol methylase: ubiE.

Name of this pathway: Ubiquinone and other terpenoid-quinone biosynthesis - Helicobacter gastrocanis
KEGG pathway hgs00130
Class: Metabolism > Metabolism of cofactors and vitamins

Ubiquinone (UQ), also called coenzyme Q, and plastoquinone (PQ) are electron carriers in oxidative phosphorylation and photosynthesis, respectively. The quinoid nucleus of ubiquinone is derived from the shikimate pathway; 4-hydroxybenzoate is directly formed from chorismate in bacteria, while it can be formed from either chorismate or tyrosine in yeast. The following biosynthesis of terpenoid moiety involves reactions of prenylation, decarboxylation, and three hydroxylations alternating with three methylations. The order of these reactions are somewhat different between bacteria and yeast. Phylloquinone (vitamin K1), menaquinone (vitamin K2), and tocopherol (vitamin E) are fat-soluble vitamins. Phylloquinone is a compound present in all photosynthetic plants serving as a cofactor for photosystem I-mediated electron transport. Menaquinone is an obligatory component of the electron-transfer pathway in bacteria.
